Pentose phosphate pathway - Algoriphagus halophilus
KEGG pathway ahap00030
Organism: Algoriphagus halophilus (Prokaryotes > Bacteria > Bacteroidota > Algoriphagus)
Projected from a reference pathway through KEGG orthologs, so not all of it need apply to this organism.
Only part of this genome's gene assignments is listed here.
Class: Metabolism > Carbohydrate metabolism

The pentose phosphate pathway is a process of glucose turnover that produces NADPH as reducing equivalents and pentoses as essential parts of nucleotides. There are two different phases in the pathway. One is irreversible oxidative phase in which glucose-6P is converted to ribulose-5P by oxidative decarboxylation, and NADPH is generated. The other is reversible non-oxidative phase in which phosphorylated sugars are interconverted to generate xylulose-5P, ribulose-5P, and ribose-5P. Phosphoribosyl pyrophosphate (PRPP) formed from ribose-5P is an activated compound used in the biosynthesis of histidine and purine/pyrimidine nucleotides. This pathway map also shows the Entner-Doudoroff pathway where 6-P-gluconate is dehydrated and then cleaved into pyruvate and glyceraldehyde-3P.

## Pentose phosphate pathway, non-oxidative phase, fructose-6P => ribose-5P (module M00007, complete in this genome)
1. D-Fructose 6-phosphate + D-Glyceraldehyde 3-phosphate <=> D-Erythrose 4-phosphate + D-Xylulose 5-phosphate. Reaction R01067.
2. D-Erythrose 4-phosphate + D-Fructose 6-phosphate <=> Sedoheptulose 7-phosphate + D-Glyceraldehyde 3-phosphate. Sedoheptulose 7-phosphate + D-Glyceraldehyde 3-phosphate <=> D-Erythrose 4-phosphate + D-Fructose 6-phosphate (R08575, EC 2.2.1.2). Catalysed by transaldolase: fsa (V8V91_08260).
3. Sedoheptulose 7-phosphate + D-Glyceraldehyde 3-phosphate <=> D-Ribose 5-phosphate + D-Xylulose 5-phosphate. Reaction R01641.
4. D-Xylulose 5-phosphate <=> D-Ribulose 5-phosphate. D-Ribulose 5-phosphate <=> D-Xylulose 5-phosphate (R01529, EC 5.1.3.1). Catalysed by ribulose-phosphate 3-epimerase: rpe (V8V91_00305).
5. D-Ribulose 5-phosphate <=> D-Ribose 5-phosphate. D-Ribose 5-phosphate <=> D-Ribulose 5-phosphate (R01056, EC 5.3.1.6). Catalysed by ribose 5-phosphate isomerase B: rpiB (V8V91_17005).

## Pentose phosphate pathway (Pentose phosphate cycle) (module M00004, partly present)
1. beta-D-Glucose 6-phosphate => D-Glucono-1,5-lactone 6-phosphate. beta-D-Glucose 6-phosphate + NADP+ <=> D-Glucono-1,5-lactone 6-phosphate + NADPH + H+ (R02736, EC 1.1.1.363, 1.1.1.49). Catalysed by glucose-6-phosphate 1-dehydrogenase: zwf (V8V91_13330). Alternatively: beta-D-Glucose 6-phosphate + NAD+ <=> D-Glucono-1,5-lactone 6-phosphate + NADH + H+ (R10907, EC 1.1.1.363). Catalysed by glucose-6-phosphate 1-dehydrogenase: zwf.
2. D-Glucono-1,5-lactone 6-phosphate => 6-Phospho-D-gluconate. D-Glucono-1,5-lactone 6-phosphate + H2O <=> 6-Phospho-D-gluconate (R02035, EC 3.1.1.31). Catalysed by 6-phosphogluconolactonase: pgl (V8V91_13325).
3. 6-Phospho-D-gluconate => D-Ribulose 5-phosphate. Reaction R01528 or R10221.
4. D-Ribulose 5-phosphate <=> D-Xylulose 5-phosphate. Reaction R01529 (rpe), as in step 4 of module M00007.
5. From the product of step 3: D-Ribulose 5-phosphate <=> D-Ribose 5-phosphate. Reaction R01056 (rpiB), as in step 5 of module M00007.
6. D-Ribose 5-phosphate + D-Xylulose 5-phosphate <=> Sedoheptulose 7-phosphate + D-Glyceraldehyde 3-phosphate. Reaction R01641.
7. Sedoheptulose 7-phosphate + D-Glyceraldehyde 3-phosphate <=> D-Erythrose 4-phosphate + D-Fructose 6-phosphate. Reaction R08575 (fsa), as in step 2 of module M00007.
8. D-Erythrose 4-phosphate + D-Xylulose 5-phosphate <=> D-Fructose 6-phosphate + D-Glyceraldehyde 3-phosphate. Reaction R01067.
9. D-Fructose 6-phosphate <=> alpha-D-Glucose 6-phosphate. Reaction R13199.
10. alpha-D-Glucose 6-phosphate <=> beta-D-Glucose 6-phosphate. Reaction R02739.

## Formaldehyde assimilation, ribulose monophosphate pathway (module M00345, partly present)
1. D-Ribulose 5-phosphate + Formaldehyde <=> D-arabino-Hex-3-ulose 6-phosphate. Reaction R05338.
2. D-arabino-Hex-3-ulose 6-phosphate <=> D-Fructose 6-phosphate. Reaction R05339.
3. D-Fructose 6-phosphate => D-Fructose 1,6-bisphosphate. ATP + D-Fructose 6-phosphate <=> ADP + D-Fructose 1,6-bisphosphate (R00756, EC 2.7.1.11). Catalysed by 6-phosphofructokinase 1: pfkA (V8V91_25360).
4. D-Fructose 1,6-bisphosphate <=> D-Glyceraldehyde 3-phosphate. D-Fructose 1,6-bisphosphate <=> Glycerone phosphate + D-Glyceraldehyde 3-phosphate (R01068, EC 4.1.2.13). Catalysed by fructose-bisphosphate aldolase, class II: fbaA (V8V91_26390).

## Further reactions
- D-Fructose 1,6-bisphosphate => D-Fructose 6-phosphate. D-Fructose 1,6-bisphosphate + H2O <=> D-Fructose 6-phosphate + Orthophosphate (R00762, EC 3.1.3.11). Catalysed by fructose-1,6-bisphosphatase I: fbp (V8V91_11900).
- 2-Deoxy-D-ribose 5-phosphate <=> D-Glyceraldehyde 3-phosphate. 2-Deoxy-D-ribose 5-phosphate <=> D-Glyceraldehyde 3-phosphate + Acetaldehyde (R01066, EC 4.1.2.4). Catalysed by deoxyribose-phosphate aldolase: deoC (V8V91_15640).

## Modules complete in this genome
- Pentose phosphate pathway, non-oxidative phase, fructose-6P => ribose-5P (M00007)
